Galactose metabolism - Nitrospira sp. KM1
KEGG pathway nif00052
Organism: Nitrospira sp. KM1 (Prokaryotes > Bacteria > Nitrospirota > Nitrospira)
The steps and any description are KEGG's general ones. This genome's genes are matched to them by orthology.
Only part of this genome's gene assignments is listed here.
Class: Metabolism > Carbohydrate metabolism

Galactose degradation, Leloir pathway, galactose => alpha-D-glucose-1P (module M00632, partly present)
1) D-Galactose => alpha-D-Galactose. Reaction R10619.
2) alpha-D-Galactose => alpha-D-Galactose 1-phosphate. Reaction R01092.
3) alpha-D-Galactose 1-phosphate + UDP-glucose <=> UDP-alpha-D-galactose + D-Glucose 1-phosphate. UDP-glucose + alpha-D-Galactose 1-phosphate <=> D-Glucose 1-phosphate + UDP-alpha-D-galactose (R00955, EC 2.7.7.12). Catalysed by UDPglucose--hexose-1-phosphate uridylyltransferase: galT (W02_15840).
4) UDP-alpha-D-galactose <=> UDP-glucose. UDP-glucose <=> UDP-alpha-D-galactose (R00291, EC 5.1.3.2). Catalysed by UDP-glucose 4-epimerase: W02_18620.

Further reactions
* alpha-D-Glucose <=> alpha-D-Glucose 6-phosphate. ATP + alpha-D-Glucose <=> ADP + alpha-D-Glucose 6-phosphate (R01786, EC 2.7.1.2). Catalysed by glucokinase: glk (W02_26130).
* D-Glucose 1-phosphate <=> UDP-glucose. UTP + D-Glucose 1-phosphate <=> Diphosphate + UDP-glucose (R00289, EC 2.7.7.9). Catalysed by UTP--glucose-1-phosphate uridylyltransferase: galU (W02_13990).
* D-Glucose 1-phosphate <=> alpha-D-Glucose 6-phosphate (R00959, EC 5.4.2.2). Catalysed by phosphoglucomutase: pgm (W02_06420); phosphomannomutase / phosphoglucomutase: manB_pgm (W02_13340).
